One subsystem of EMBL GEMs Defluviitoga tunisiensis, a genome-scale metabolic model of Defluviitoga tunisiensis: 13 reactions and 5 genes.
The model file names no subsystems; reactions are grouped by the subsystem or pathway that their identifiers have in BiGG, VMH, KEGG or MetaCyc, so a group may be only a fragment of its pathway.

1. N-Acetylneuraminate pyruvate-lyase, EC 2.5.1.56
   N-Acetyl-D-mannosamine + H2O + Phosphoenolpyruvate -> N-Acetylneuraminate + Phosphate  (cytosol)

2. Murein D,D-carboxypeptidase (murein5p3p) (periplasm), EC 3.4.16.4
   H2O + Two linked disacharide pentapeptide and tripeptide murein units (uncrosslinked, middle of chain) -> D-Alanine + Two linked disacharide tetrapeptide and tripeptide murein units (uncrosslinked, middle of chain)  (periplasm)
   Genes: ACZ5LC_RS05165 [WP_045088116_1]

3. Murein L,D-carboxypeptidase (murein4p3p) (periplasm), EC 3.4.17.13
   H2O + Two linked disacharide tetrapeptide and tripeptide murein units (uncrosslinked, middle of chain) -> D-Alanine + Two linked disacharide tripeptide murein units (uncrosslinked, middle of chain)  (periplasm)

4. Murein polymerizing transglycosylase
   2 Undecaprenyl-diphospho-N-acetylmuramoyl-(N-acetylglucosamine)-L-ala-D-glu-meso-2,6-diaminopimeloyl-D-ala-D-ala [cytosol] -> 2 H+ [cytosol] + 2 Undecaprenyl diphosphate [cytosol] + Two linked disacharide pentapeptide murein units (uncrosslinked, middle of chain) [periplasm]
   Genes: ACZ5LC_RS08140 [WP_045087090_1] or WP_052670354.1 or (ACZ5LC_RS08140 [WP_045087090_1] and WP_045088479.1)

5. Murein crosslinking transpeptidase 1A:(A2pm->D-ala) (periplasm)
   Two linked disacharide pentapeptide murein units (uncrosslinked, middle of chain) -> D-Alanine + Two disacharide linked murein units, pentapeptide crosslinked tetrapeptide (A2pm->D-ala) (middle of chain)  (periplasm)
   Genes: ACZ5LC_RS08140 [WP_045087090_1] or WP_045088237.1

6. Murein D,D-carboxypeptidase (murein5px4p) (periplasm), EC 3.4.16.4
   H2O + Two disacharide linked murein units, pentapeptide crosslinked tetrapeptide (A2pm->D-ala) (middle of chain) -> D-Alanine + Two disacharide linked murein units, tetrapeptide corsslinked tetrapeptide (A2pm->D-ala) (middle of chain)  (periplasm)
   Genes: ACZ5LC_RS05165 [WP_045088116_1]

7. Murein crosslinking transpeptidase 1B:(A2pm->A2pm) (periplasm)
   Two linked disacharide pentapeptide murein units (uncrosslinked, middle of chain) -> D-Alanyl-D-alanine + Two disacharide linked murein units, pentapeptide corsslinked tripeptide (A2pm->A2pm) (middle of chain)  (periplasm)
   Genes: ACZ5LC_RS08140 [WP_045087090_1]

8. Murein D,D-carboxypeptidase (murein5p5p) (periplasm), EC 3.4.16.4
   H2O + Two linked disacharide pentapeptide murein units (uncrosslinked, middle of chain) -> D-Alanine + Two linked disacharide pentapeptide and tetrapeptide murein units (uncrosslinked, middle of chain)  (periplasm)
   Genes: ACZ5LC_RS05165 [WP_045088116_1]

9. Murein D,D-carboxypeptidase (murein5p4p) (periplasm), EC 3.4.16.4
   H2O + Two linked disacharide pentapeptide and tetrapeptide murein units (uncrosslinked, middle of chain) -> D-Alanine + Two linked disacharide tetrapeptide murein units (uncrosslinked, middle of chain)  (periplasm)
   Genes: ACZ5LC_RS05165 [WP_045088116_1]

10. Murein L,D-carboxypeptidase (murein4p4p) (periplasm), EC 3.4.17.13
   H2O + Two linked disacharide tetrapeptide murein units (uncrosslinked, middle of chain) -> D-Alanine + Two linked disacharide tetrapeptide and tripeptide murein units (uncrosslinked, middle of chain)  (periplasm)

11. Murein polymerizing transglycosylase 2 (three linked units)
   Undecaprenyl-diphospho-N-acetylmuramoyl-(N-acetylglucosamine)-L-ala-D-glu-meso-2,6-diaminopimeloyl-D-ala-D-ala [cytosol] + Two linked disacharide pentapeptide murein units (uncrosslinked, middle of chain) [periplasm] -> H+ [cytosol] + Undecaprenyl diphosphate [cytosol] + Three linked disacharide pentapeptide murein units (uncrosslinked, middle of chain) [periplasm]
   Genes: ACZ5LC_RS08140 [WP_045087090_1] or (ACZ5LC_RS08140 [WP_045087090_1] and WP_045088479.1)

12. Murein crosslinking transpeptidase 1A:(A2pm->D-ala) (periplasm)
   Three linked disacharide pentapeptide murein units (uncrosslinked, middle of chain) -> 2 D-Alanine + Three disacharide linked murein units (pentapeptide crosslinked tetrapeptide (A2pm->D-ala) tetrapeptide corsslinked tetrapeptide (A2pm->D-ala)) (middle of chain)  (periplasm)
   Genes: ACZ5LC_RS08140 [WP_045087090_1] or WP_045088237.1

13. Murein D,D-carboxypeptidase (murein5px4px4p) (periplasm), EC 3.4.16.4
   H2O + Three disacharide linked murein units (pentapeptide crosslinked tetrapeptide (A2pm->D-ala) tetrapeptide corsslinked tetrapeptide (A2pm->D-ala)) (middle of chain) -> D-Alanine + Three disacharide linked murein units (tetrapeptide crosslinked tetrapeptide (A2pm->D-ala) & tetrapeptide corsslinked tetrapeptide (A2pm->D-ala)) (middle of chain)  (periplasm)
   Genes: ACZ5LC_RS05165 [WP_045088116_1]

Genes: ACZ5LC_RS08140, WP_045088237.1, ACZ5LC_RS05165, WP_052670354.1, WP_045088479.1

Subsystem: Murein Biosynthesis